One subsystem of Gut microbiome atlas model msp_1948, a genome-scale metabolic model of Faecalicatena orotica (metagenomic species pangenome msp_1948): 10 reactions.
The model file names no subsystems; reactions are grouped by the subsystem or pathway that their identifiers have in BiGG, VMH, KEGG or MetaCyc, so a group may be only a fragment of its pathway.

reaction | equation | compartment | EC | gene rule | PMID
Testosterone:NAD+ oxidoreductase | NADH + H+ + Androstenedione => NAD + Testosterone | cytosol | 1.1.1.51, 1.1.1.63, 1.1.1.239 | - | -
Testosterone:NADP+ 17-oxidoreductase | NADPH + H+ + Androstenedione => NADP + Testosterone | cytosol | 1.1.1.51, 1.1.1.64 | - | -
Estradiol-17beta:NAD+ 17-oxidoreductase | NADH + H+ + Estrone => NAD + Estradiol | cytosol | 1.1.1.51, 1.1.1.62 | - | -
Estradiol-17beta:NADP+ 17-oxidoreductase | NADPH + H+ + Estrone => NADP + Estradiol | cytosol | 1.1.1.51, 1.1.1.62 | - | -
Androst-5-ene-3beta,17beta-diol:NAD+ oxidoreductase | NADH + H+ + DHA => NAD + Androstenediol | cytosol | 1.1.1.51 | - | -
Androst-5-ene-3beta,17beta-diol:NADP+ oxidoreductase | NADPH + H+ + DHA => NADP + Androstenediol | cytosol | 1.1.1.51 | - | -
Cortolone:NAD+ oxidoreductase | NADH + H+ + Urocortisone => NAD + Cortolone | cytosol | 1.1.1.53 | - | -
Cortol:NAD+ oxidoreductase | NADH + H+ + Urocortisol => NAD + Cortol | cytosol | 1.1.1.53 | - | -
3alpha,20alpha,21-Trihydroxy-5beta-pregnane-11-one:NAD+ | NADH + H+ + 5beta-Pregnane-3alpha,21-diol-11,20-dione => NAD + 3alpha,20alpha,21-Trihydroxy-5beta-pregnane-11-one | cytosol | 1.1.1.53 | - | -
Pregnanediol:NAD+ oxidoreductase | NADH + H+ + 3alpha-Hydroxy-5beta-pregnane-20-one => NAD + Diol | cytosol | 1.1.1.53 | - | -

Subsystem: Steroid hormone biosynthesis